(R)-pantothenate biosynthesis in Algoriphagus locisalis

Class: Cofactor biosynthesis. Proteins placed by automatic annotation (unreviewed entries).

Sub-pathway: (R)-pantoate from 3-methyl-2-oxobutanoate
Step 1 of 2: 3-methyl-2-oxobutanoate hydroxymethyltransferase (EC 2.1.2.11). Genes: panB (SAMN04489724_1643, A0A1I7A335)
  (6R)-5,10-methylene-5,6,7,8-tetrahydrofolate + 3-methyl-2-oxobutanoate + H2O = 2-dehydropantoate + (6S)-5,6,7,8-tetrahydrofolate [RHEA:11824]

Sub-pathway: beta-alanine from L-aspartate
Step 1 of 1: aspartate 1-decarboxylase (EC 4.1.1.11). Genes: panD (SAMN04489724_2222, A0A1I7AUV9)
  L-aspartate + H(+) = beta-alanine + CO2 [RHEA:19497]

Sub-pathway: (R)-pantothenate from (R)-pantoate and beta-alanine
Step 1 of 1: pantoate--beta-alanine ligase (AMP-forming) (EC 6.3.2.1). Genes: panC (SAMN04489724_2223, A0A1I7AUY8)
  (R)-pantoate + beta-alanine + ATP = (R)-pantothenate + AMP + diphosphate + H(+) [RHEA:10912]
